Clusters of the STRING functional association network
Organism: Pristionchus pacificus

Mixed, incl. Aromatic amino acid family catabolic process, and Phenol-containing compound biosynthetic process: WBGene00205618, WBGene00272036, WBGene00274502, WBGene00276632, WBGene00277532, WBGene00277892, WBGene00278826, WBGene00278986, WBGene00282501, WBGene00281248, WBGene00283745, WBGene00281605, WBGene00090499, WBGene00090756, WBGene00091970, WBGene00094500, WBGene00095479, WBGene00101428, WBGene00101791, WBGene00101877, WBGene00101966, WBGene00102562, WBGene00104034, WBGene00104210, WBGene00104519, WBGene00105673, WBGene00106615, WBGene00107284, WBGene00108767, WBGene00110779, WBGene00112119, WBGene00112969, WBGene00113136, WBGene00114146, WBGene00114297, WBGene00116843, WBGene00117054, WBGene00117862, WBGene00118138
Mixed, incl. Phenol-containing compound biosynthetic process, and Phenylalanine metabolism: WBGene00205618, WBGene00272036, WBGene00276632, WBGene00277532, WBGene00277892, WBGene00278826, WBGene00278986, WBGene00282501, WBGene00281248, WBGene00283745, WBGene00090499, WBGene00090756, WBGene00091970, WBGene00094500, WBGene00095479, WBGene00101428, WBGene00101791, WBGene00104210, WBGene00106615, WBGene00108767, WBGene00110779, WBGene00112119, WBGene00112969, WBGene00113136, WBGene00114146, WBGene00114297, WBGene00118138
Phenol-containing compound biosynthetic process, and Phenylalanine metabolism: WBGene00277532, WBGene00277892, WBGene00278826, WBGene00278986, WBGene00282501, WBGene00281248, WBGene00283745, WBGene00090499, WBGene00090756, WBGene00091970, WBGene00094500, WBGene00095479, WBGene00101428, WBGene00101791, WBGene00104210, WBGene00106615, WBGene00108767, WBGene00110779, WBGene00112969, WBGene00113136, WBGene00114146
Phenol-containing compound biosynthetic process, and Hemostasis: WBGene00278826, WBGene00278986, WBGene00283745, WBGene00090499, WBGene00090756, WBGene00091970, WBGene00094500, WBGene00095479, WBGene00110779, WBGene00112969, WBGene00114146
Pyridoxal-dependent decarboxylase conserved domain, and Hemostasis: WBGene00278826, WBGene00283745, WBGene00090756, WBGene00091970, WBGene00094500, WBGene00110779
Mixed, incl. VASP tetramerisation domain, and Growth cone membrane: WBGene00204344, WBGene00272466, WBGene00273868, WBGene00091937, WBGene00092713, WBGene00094663, WBGene00099054, WBGene00115859
Phenylalanine metabolism, and Biopterin-dependent aromatic amino acid hydroxylase: WBGene00282501, WBGene00281248, WBGene00101428, WBGene00106615, WBGene00108767, WBGene00113136
Mixed, incl. Pyridoxal-dependent decarboxylase conserved domain, and Dioxygenase: WBGene00205618, WBGene00272036, WBGene00276632, WBGene00112119, WBGene00114297, WBGene00118138
Kynurenine metabolic process: WBGene00281605, WBGene00101877, WBGene00102562, WBGene00104034, WBGene00107284, WBGene00116843, WBGene00117054, WBGene00117862
Cytochrome P450 - arranged by substrate type, and AMP-binding enzyme: WBGene00272500, WBGene00272486, WBGene00273166, WBGene00274908, WBGene00275219, WBGene00275731, WBGene00277362, WBGene00276527, WBGene00277638, WBGene00279269, WBGene00279063, WBGene00279153, WBGene00279001, WBGene00280019, WBGene00279240, WBGene00280003, WBGene00280018, WBGene00280131, WBGene00280791, WBGene00280865, WBGene00281386, WBGene00281646, WBGene00284160, WBGene00283917, WBGene00284147, WBGene00090613, WBGene00091465, WBGene00093288, WBGene00095119, WBGene00095332, WBGene00095508, WBGene00095812, WBGene00096193, WBGene00097170, WBGene00097171, WBGene00097979, WBGene00099433, WBGene00099729, WBGene00102798, WBGene00103632, WBGene00103633, WBGene00103634, WBGene00104474, WBGene00104661, WBGene00104827, WBGene00109113, WBGene00109192, WBGene00115083, WBGene00115137, WBGene00115352, WBGene00115389, WBGene00116554, WBGene00117031, WBGene00117302, WBGene00118970
Cytochrome P450 - arranged by substrate type, and AMP-binding enzyme: WBGene00272500, WBGene00272486, WBGene00273166, WBGene00274908, WBGene00275219, WBGene00275731, WBGene00277362, WBGene00276527, WBGene00277638, WBGene00279269, WBGene00279063, WBGene00279153, WBGene00280019, WBGene00279240, WBGene00280003, WBGene00280018, WBGene00280131, WBGene00280865, WBGene00281386, WBGene00281646, WBGene00284160, WBGene00283917, WBGene00284147, WBGene00090613, WBGene00091465, WBGene00093288, WBGene00095119, WBGene00095332, WBGene00095812, WBGene00096193, WBGene00097170, WBGene00097171, WBGene00097979, WBGene00099433, WBGene00099729, WBGene00102798, WBGene00103632, WBGene00103633, WBGene00103634, WBGene00104474, WBGene00104661, WBGene00109113, WBGene00109192, WBGene00115083, WBGene00115137, WBGene00115352, WBGene00115389, WBGene00116554, WBGene00117031, WBGene00118970
AMP-binding enzyme, and Cytochrome P450 - arranged by substrate type: WBGene00272486, WBGene00273166, WBGene00274908, WBGene00275219, WBGene00277362, WBGene00279269, WBGene00279063, WBGene00280019, WBGene00279240, WBGene00280003, WBGene00280018, WBGene00280131, WBGene00280865, WBGene00281386, WBGene00281646, WBGene00284160, WBGene00283917, WBGene00284147, WBGene00090613, WBGene00091465, WBGene00095119, WBGene00095332, WBGene00096193, WBGene00097170, WBGene00097171, WBGene00097979, WBGene00099433, WBGene00099729, WBGene00103632, WBGene00103633, WBGene00104661, WBGene00109113, WBGene00109192, WBGene00115083, WBGene00115137, WBGene00115352, WBGene00115389, WBGene00116554, WBGene00118970
AMP-binding enzyme, and Monooxygenase: WBGene00272486, WBGene00275219, WBGene00277362, WBGene00279269, WBGene00279063, WBGene00280019, WBGene00279240, WBGene00280018, WBGene00280131, WBGene00280865, WBGene00281386, WBGene00281646, WBGene00283917, WBGene00284147, WBGene00090613, WBGene00091465, WBGene00095119, WBGene00095332, WBGene00096193, WBGene00097170, WBGene00097171, WBGene00097979, WBGene00099433, WBGene00099729, WBGene00103632, WBGene00103633, WBGene00104661, WBGene00109113, WBGene00109192, WBGene00115137, WBGene00115352, WBGene00115389, WBGene00116554, WBGene00118970
AMP-binding enzyme, and Monooxygenase: WBGene00277362, WBGene00279269, WBGene00279063, WBGene00280019, WBGene00280018, WBGene00280131, WBGene00280865, WBGene00281646, WBGene00283917, WBGene00284147, WBGene00090613, WBGene00091465, WBGene00095119, WBGene00095332, WBGene00096193, WBGene00097170, WBGene00097171, WBGene00097979, WBGene00099433, WBGene00099729, WBGene00103632, WBGene00103633, WBGene00104661, WBGene00109113, WBGene00109192, WBGene00115389, WBGene00116554, WBGene00118970
Mixed, incl. Penicillin and cephalosporin biosynthesis, and Androgen biosynthesis: WBGene00277362, WBGene00280019, WBGene00280131, WBGene00091465, WBGene00095119, WBGene00095332, WBGene00096193, WBGene00097170, WBGene00097171, WBGene00097979, WBGene00099433, WBGene00099729, WBGene00103632, WBGene00104661, WBGene00109113, WBGene00109192, WBGene00115389, WBGene00116554, WBGene00118970
Mixed, incl. Androgen biosynthesis, and Penicillin and cephalosporin biosynthesis: WBGene00280131, WBGene00095119, WBGene00096193, WBGene00097171, WBGene00097979, WBGene00099433, WBGene00099729, WBGene00103632, WBGene00104661, WBGene00109113, WBGene00116554, WBGene00118970
Mixed, incl. Androgen biosynthesis, and Actin: WBGene00280131, WBGene00097979, WBGene00099729, WBGene00104661, WBGene00109113, WBGene00116554
Mixed, incl. Penicillin and cephalosporin biosynthesis, and Androgen biosynthesis: WBGene00095119, WBGene00096193, WBGene00097171, WBGene00099433, WBGene00103632, WBGene00118970
Penicillin and cephalosporin biosynthesis, and Ubiquinone and other terpenoid-quinone biosynthesis: WBGene00277362, WBGene00280019, WBGene00095332, WBGene00097170, WBGene00109192
AMP-binding enzyme, and Monooxygenase: WBGene00279063, WBGene00281646, WBGene00283917, WBGene00284147, WBGene00103633
Mixed, incl. Androgen biosynthesis, and Protein of unknown function (DUF229): WBGene00272486, WBGene00275219, WBGene00279240, WBGene00281386, WBGene00115137, WBGene00115352
Mixed, incl. Androgen biosynthesis, and Ribosomal L29 protein: WBGene00273166, WBGene00274908, WBGene00280003, WBGene00284160, WBGene00115083
Transmembrane receptor protein tyrosine kinase activity, and Beta-glucosidase activity: WBGene00279247, WBGene00278186, WBGene00278693, WBGene00092797, WBGene00103599, WBGene00104194, WBGene00107078, WBGene00107755, WBGene00109150, WBGene00116651, egl-17
Mixed, incl. CoA-ligase activity, and ARD/ARD family: WBGene00272500, WBGene00275731, WBGene00276527, WBGene00277638, WBGene00279153, WBGene00093288, WBGene00095812, WBGene00102798, WBGene00103634, WBGene00104474, WBGene00117031
Mixed, incl. ARD/ARD family, and Long-chain fatty acid-CoA ligase activity: WBGene00272500, WBGene00275731, WBGene00276527, WBGene00279153, WBGene00093288, WBGene00095812
CX module, and AMP-binding enzyme: WBGene00277638, WBGene00102798, WBGene00103634, WBGene00104474, WBGene00117031
Cholesterol metabolic process, and Ubiquinone and other terpenoid-quinone biosynthesis: WBGene00279001, WBGene00280791, WBGene00095508, WBGene00104827, WBGene00117302
Mixed, incl. Beta-glucosidase activity, and Acidic and basic fibroblast growth factor family.: WBGene00278186, WBGene00278693, WBGene00092797, WBGene00103599, WBGene00107755, egl-17
Mixed, incl. Cystathionine beta-synthase activity, and Positive regulation of protein acetylation: WBGene00274067, WBGene00274847, WBGene00284432, WBGene00103631, WBGene00105026, WBGene00105897
Mixed, incl. Positive regulation of protein acetylation, and Cysteine synthase activity: WBGene00275927, WBGene00279007, WBGene00279246, WBGene00091005, WBGene00099535
Cytochrome P450, and Cellular glucuronidation: WBGene00273639, WBGene00273159, WBGene00276609, WBGene00277473, WBGene00277971, WBGene00280176, WBGene00279509, WBGene00278988, WBGene00279470, WBGene00280133, WBGene00279630, WBGene00280775, WBGene00281076, WBGene00282015, WBGene00284156, WBGene00283943, WBGene00092752, WBGene00092897, WBGene00093319, WBGene00093701, WBGene00093702, WBGene00094501, WBGene00095336, WBGene00096218, WBGene00096560, WBGene00097462, WBGene00099719, WBGene00099994, WBGene00100943, WBGene00101083, WBGene00101285, WBGene00101851, WBGene00102108, WBGene00102738, WBGene00104234, WBGene00104757, WBGene00105634, WBGene00105658, WBGene00106365, WBGene00106470, WBGene00107048, WBGene00107154, WBGene00109266, WBGene00110447, WBGene00112676, WBGene00113077, WBGene00113371, WBGene00113838, WBGene00117151, WBGene00119176
Cytochrome P450, and Cellular glucuronidation: WBGene00273639, WBGene00276609, WBGene00277473, WBGene00280176, WBGene00279509, WBGene00278988, WBGene00280133, WBGene00280775, WBGene00281076, WBGene00284156, WBGene00283943, WBGene00092752, WBGene00092897, WBGene00093319, WBGene00093701, WBGene00093702, WBGene00094501, WBGene00095336, WBGene00096218, WBGene00099719, WBGene00099994, WBGene00100943, WBGene00101285, WBGene00101851, WBGene00102108, WBGene00102738, WBGene00104234, WBGene00104757, WBGene00105634, WBGene00105658, WBGene00106365, WBGene00106470, WBGene00107154, WBGene00109266, WBGene00110447, WBGene00112676, WBGene00113371, WBGene00117151, WBGene00119176
Cytochrome P450, and Cellular glucuronidation: WBGene00273639, WBGene00276609, WBGene00277473, WBGene00280176, WBGene00279509, WBGene00278988, WBGene00280133, WBGene00284156, WBGene00283943, WBGene00092752, WBGene00092897, WBGene00093319, WBGene00093702, WBGene00096218, WBGene00099719, WBGene00099994, WBGene00100943, WBGene00101285, WBGene00101851, WBGene00102108, WBGene00102738, WBGene00104234, WBGene00104757, WBGene00105634, WBGene00105658, WBGene00106365, WBGene00106470, WBGene00107154, WBGene00109266, WBGene00110447, WBGene00112676, WBGene00117151, WBGene00119176
Mixed, incl. Cellular glucuronidation, and [2Fe-2S] binding domain: WBGene00273639, WBGene00277473, WBGene00280176, WBGene00279509, WBGene00278988, WBGene00280133, WBGene00092897, WBGene00093319, WBGene00093702, WBGene00099719, WBGene00099994, WBGene00101285, WBGene00104234, WBGene00104757, WBGene00105634, WBGene00106365, WBGene00106470, WBGene00107154, WBGene00109266, WBGene00110447, WBGene00112676, WBGene00119176
Mostly uncharacterized, incl. [2Fe-2S] binding domain, and Acyl-CoA thioesterase: WBGene00277473, WBGene00280176, WBGene00279509, WBGene00093319, WBGene00099719, WBGene00099994, WBGene00104234, WBGene00104757, WBGene00106365, WBGene00109266, WBGene00110447
[2Fe-2S] binding domain, and Monooxygenase: WBGene00280176, WBGene00093319, WBGene00099994, WBGene00106365, WBGene00109266
Mixed, incl. Cellular glucuronidation, and FAD binding domain in molybdopterin dehydrogenase: WBGene00273639, WBGene00278988, WBGene00280133, WBGene00092897, WBGene00093702, WBGene00101285, WBGene00105634, WBGene00106470, WBGene00107154, WBGene00112676, WBGene00119176
Mixed, incl. FAD binding domain in molybdopterin dehydrogenase, and Glycosyl-transferase for dystroglycan: WBGene00273639, WBGene00093702, WBGene00106470, WBGene00107154, WBGene00112676
Molybdenum, and Monooxygenase: WBGene00276609, WBGene00284156, WBGene00283943, WBGene00092752, WBGene00096218, WBGene00100943, WBGene00101851, WBGene00102108, WBGene00102738, WBGene00105658, WBGene00117151
Molybdenum, and Monooxygenase: WBGene00092752, WBGene00100943, WBGene00101851, WBGene00102108, WBGene00105658
